A KEGG organism pathway
Organism: Coxiella mudrowiae (Prokaryotes > Bacteria > other Gammaproteobacteria > Coxiella)
Projected from a reference pathway through KEGG orthologs, so not all of it need apply to this organism.

[Genes]
dnaQ (CleRT_12870): DNA polymerase III, epsilon chain [K02342; EC 2.7.7.7]
dnaE (CleRT_11120): DNA polymerase III alpha subunit [K02337; EC 2.7.7.7]
dnaZX (CleRT_04540): DNA polymerase III subunit gamma/tau [K02343; EC 2.7.7.7]
dnaZX (CleRT_05980): DNA polymerase III subunit gamma/tau [K02343; EC 2.7.7.7]
holB (CleRT_07230): DNA polymerase III, delta' subunit [K02341; EC 2.7.7.7]
holA (CleRT_07730): DNA polymerase III, delta subunit [K02340; EC 2.7.7.7]
dnaN (CleRT_00020): DNA polymerase III subunit beta [K02338; EC 2.7.7.7]
dnaB (CleRT_10450): Replicative DNA helicase [K02314; EC 5.6.2.3]
dnaG (CleRT_02750): DNA primase [K02316; EC 2.7.7.101]
ssb (CleRT_13280): Single-stranded DNA-binding protein [K03111]
rnhA (CleRT_12880): Ribonuclease H [K03469; EC 3.1.26.4]
polA (CleRT_01400): DNA polymerase I [K02335; EC 2.7.7.7]
ligA (CleRT_07610): DNA ligase [K01972; EC 6.5.1.2]

Name of this pathway: DNA replication - Coxiella mudrowiae
KEGG pathway cey03030
Class: Genetic Information Processing > Replication and repair
